Pathway: Fatty acid degradation - Mercurialis annua (annual mercury)
KEGG pathway mean00071
Organism: Mercurialis annua (annual mercury) (Eukaryotes > Plants > Eudicots > Spurge family)
Projected from a reference pathway through KEGG orthologs, so not all of it need apply to this organism.
Only part of this genome's gene assignments is listed here.
Class: Metabolism > Lipid metabolism

## beta-Oxidation (module M00087, complete in this genome)
1) Palmitoyl-CoA => trans-Hexadec-2-enoyl-CoA. Palmitoyl-CoA + FAD <=> trans-Hexadec-2-enoyl-CoA + FADH2 (R01279, EC 1.3.3.6, 1.3.8.7). Catalysed by acyl-CoA oxidase: 126655379, 126655824, 126656250, 126664582; acyl-CoA dehydrogenase: 126668961.
2) trans-Hexadec-2-enoyl-CoA <=> (S)-3-Hydroxyhexadecanoyl-CoA. (S)-3-Hydroxyhexadecanoyl-CoA <=> trans-Hexadec-2-enoyl-CoA + H2O (R04738, EC 4.2.1.17). Catalysed by enoyl-CoA hydratase: 126670736; enoyl-CoA hydratase/3-hydroxyacyl-CoA dehydrogenase: 126668007, 126668924.
3) (S)-3-Hydroxyhexadecanoyl-CoA <=> 3-Oxopalmitoyl-CoA. (S)-3-Hydroxyhexadecanoyl-CoA + NAD+ <=> 3-Oxopalmitoyl-CoA + NADH + H+ (R04737, EC 1.1.1.211, 1.1.1.35). Catalysed by enoyl-CoA hydratase/3-hydroxyacyl-CoA dehydrogenase: 126668007, 126668924.
4) 3-Oxopalmitoyl-CoA <=> Tetradecanoyl-CoA + Acetyl-CoA. Tetradecanoyl-CoA + Acetyl-CoA <=> CoA + 3-Oxopalmitoyl-CoA (R03991, EC 2.3.1.16). Catalysed by acetyl-CoA acyltransferase 1: 126654537, 126666975.
5) Tetradecanoyl-CoA => trans-Tetradec-2-enoyl-CoA. Tetradecanoyl-CoA + FAD <=> trans-Tetradec-2-enoyl-CoA + FADH2 (R03990, EC 1.3.3.6, 1.3.8.7). Catalysed by acyl-CoA oxidase: 126655379, 126655824, 126656250, 126664582; acyl-CoA dehydrogenase: 126668961.
6) trans-Tetradec-2-enoyl-CoA <=> (S)-3-Hydroxytetradecanoyl-CoA. (S)-3-Hydroxytetradecanoyl-CoA <=> trans-Tetradec-2-enoyl-CoA + H2O (R04740, EC 4.2.1.17). Catalysed by enoyl-CoA hydratase: 126670736; enoyl-CoA hydratase/3-hydroxyacyl-CoA dehydrogenase: 126668007, 126668924.
7) (S)-3-Hydroxytetradecanoyl-CoA <=> 3-Oxotetradecanoyl-CoA. (S)-3-Hydroxytetradecanoyl-CoA + NAD+ <=> 3-Oxotetradecanoyl-CoA + NADH (R04739, EC 1.1.1.211, 1.1.1.35). Catalysed by enoyl-CoA hydratase/3-hydroxyacyl-CoA dehydrogenase: 126668007, 126668924.
8) 3-Oxotetradecanoyl-CoA <=> Lauroyl-CoA + Acetyl-CoA. Lauroyl-CoA + Acetyl-CoA <=> CoA + 3-Oxotetradecanoyl-CoA (R03858, EC 2.3.1.16). Catalysed by acetyl-CoA acyltransferase 1: 126654537, 126666975.
9) Lauroyl-CoA => 2-trans-Dodecenoyl-CoA. Lauroyl-CoA + FAD <=> 2-trans-Dodecenoyl-CoA + FADH2 (R03857, EC 1.3.3.6, 1.3.8.7). Catalysed by acyl-CoA oxidase: 126655379, 126655824, 126656250, 126664582; acyl-CoA dehydrogenase: 126668961.
10) 2-trans-Dodecenoyl-CoA <=> (S)-3-Hydroxydodecanoyl-CoA. (S)-3-Hydroxydodecanoyl-CoA <=> 2-trans-Dodecenoyl-CoA + H2O (R04170, EC 4.2.1.17). Catalysed by enoyl-CoA hydratase: 126670736; enoyl-CoA hydratase/3-hydroxyacyl-CoA dehydrogenase: 126668007, 126668924.
11) (S)-3-Hydroxydodecanoyl-CoA <=> 3-Oxododecanoyl-CoA. (S)-3-Hydroxydodecanoyl-CoA + NAD+ <=> 3-Oxododecanoyl-CoA + NADH + H+ (R04741, EC 1.1.1.211, 1.1.1.35). Catalysed by enoyl-CoA hydratase/3-hydroxyacyl-CoA dehydrogenase: 126668007, 126668924.
12) 3-Oxododecanoyl-CoA <=> Decanoyl-CoA + Acetyl-CoA. Decanoyl-CoA + Acetyl-CoA <=> CoA + 3-Oxododecanoyl-CoA (R04742, EC 2.3.1.16). Catalysed by acetyl-CoA acyltransferase 1: 126654537, 126666975.
13) Decanoyl-CoA => trans-Dec-2-enoyl-CoA. Decanoyl-CoA + FAD <=> trans-Dec-2-enoyl-CoA + FADH2 (R04754, EC 1.3.3.6, 1.3.8.7). Catalysed by acyl-CoA oxidase: 126655379, 126655824, 126656250, 126664582; acyl-CoA dehydrogenase: 126668961.
14) trans-Dec-2-enoyl-CoA <=> (S)-Hydroxydecanoyl-CoA. (S)-Hydroxydecanoyl-CoA <=> trans-Dec-2-enoyl-CoA + H2O (R04744, EC 4.2.1.17). Catalysed by enoyl-CoA hydratase: 126670736; enoyl-CoA hydratase/3-hydroxyacyl-CoA dehydrogenase: 126668007, 126668924.
15) (S)-Hydroxydecanoyl-CoA <=> 3-Oxodecanoyl-CoA. (S)-Hydroxydecanoyl-CoA + NAD+ <=> 3-Oxodecanoyl-CoA + NADH + H+ (R04743, EC 1.1.1.211, 1.1.1.35). Catalysed by enoyl-CoA hydratase/3-hydroxyacyl-CoA dehydrogenase: 126668007, 126668924.
16) 3-Oxodecanoyl-CoA <=> Octanoyl-CoA + Acetyl-CoA. Octanoyl-CoA + Acetyl-CoA <=> CoA + 3-Oxodecanoyl-CoA (R03778, EC 2.3.1.16). Catalysed by acetyl-CoA acyltransferase 1: 126654537, 126666975.
17) Octanoyl-CoA => trans-Oct-2-enoyl-CoA. Octanoyl-CoA + FAD <=> trans-Oct-2-enoyl-CoA + FADH2 (R03777, EC 1.3.3.6, 1.3.8.7). Catalysed by acyl-CoA oxidase: 126655379, 126655824, 126656250, 126664582; acyl-CoA dehydrogenase: 126668961.
18) trans-Oct-2-enoyl-CoA <=> (S)-3-Hydroxyoctanoyl-CoA. (S)-3-Hydroxyoctanoyl-CoA <=> trans-Oct-2-enoyl-CoA + H2O (R04746, EC 4.2.1.17). Catalysed by enoyl-CoA hydratase: 126670736; enoyl-CoA hydratase/3-hydroxyacyl-CoA dehydrogenase: 126668007, 126668924.
19) (S)-3-Hydroxyoctanoyl-CoA <=> 3-Oxooctanoyl-CoA. (S)-3-Hydroxyoctanoyl-CoA + NAD+ <=> 3-Oxooctanoyl-CoA + NADH + H+ (R04745, EC 1.1.1.211, 1.1.1.35). Catalysed by enoyl-CoA hydratase/3-hydroxyacyl-CoA dehydrogenase: 126668007, 126668924.
20) 3-Oxooctanoyl-CoA <=> Hexanoyl-CoA + Acetyl-CoA. Hexanoyl-CoA + Acetyl-CoA <=> CoA + 3-Oxooctanoyl-CoA (R04747, EC 2.3.1.16). Catalysed by acetyl-CoA acyltransferase 1: 126654537, 126666975.
21) Hexanoyl-CoA => trans-Hex-2-enoyl-CoA. Hexanoyl-CoA + FAD <=> trans-Hex-2-enoyl-CoA + FADH2 (R04751, EC 1.3.3.6, 1.3.8.7). Catalysed by acyl-CoA oxidase: 126655379, 126655824, 126656250, 126664582; acyl-CoA dehydrogenase: 126668961.
22) trans-Hex-2-enoyl-CoA <=> (S)-Hydroxyhexanoyl-CoA. (S)-Hydroxyhexanoyl-CoA <=> trans-Hex-2-enoyl-CoA + H2O (R04749, EC 4.2.1.17). Catalysed by enoyl-CoA hydratase: 126670736; enoyl-CoA hydratase/3-hydroxyacyl-CoA dehydrogenase: 126668007, 126668924.
23) (S)-Hydroxyhexanoyl-CoA <=> 3-Oxohexanoyl-CoA. (S)-Hydroxyhexanoyl-CoA + NAD+ <=> 3-Oxohexanoyl-CoA + NADH + H+ (R04748, EC 1.1.1.211, 1.1.1.35). Catalysed by enoyl-CoA hydratase/3-hydroxyacyl-CoA dehydrogenase: 126668007, 126668924.
24) 3-Oxohexanoyl-CoA <=> Butanoyl-CoA + Acetyl-CoA. Acetyl-CoA + Butanoyl-CoA <=> CoA + 3-Oxohexanoyl-CoA (R01177, EC 2.3.1.16, 2.3.1.9). Catalysed by acetyl-CoA C-acetyltransferase: 126655808, 126665835; acetyl-CoA acyltransferase 1: 126654537, 126666975.
25) Butanoyl-CoA => Crotonoyl-CoA. Butanoyl-CoA + FAD <=> FADH2 + Crotonoyl-CoA (R01175, EC 1.3.3.6, 1.3.8.7). Catalysed by acyl-CoA oxidase: 126655379, 126655824, 126656250, 126664582; acyl-CoA dehydrogenase: 126668961.
26) Crotonoyl-CoA <=> (S)-3-Hydroxybutanoyl-CoA. (S)-3-Hydroxybutanoyl-CoA <=> Crotonoyl-CoA + H2O (R03026, EC 4.2.1.17). Catalysed by enoyl-CoA hydratase: 126670736; enoyl-CoA hydratase/3-hydroxyacyl-CoA dehydrogenase: 126668007, 126668924.
27) (S)-3-Hydroxybutanoyl-CoA <=> Acetoacetyl-CoA. (S)-3-Hydroxybutanoyl-CoA + NAD+ <=> Acetoacetyl-CoA + NADH + H+ (R01975, EC 1.1.1.35). Catalysed by enoyl-CoA hydratase/3-hydroxyacyl-CoA dehydrogenase: 126668007, 126668924.
28) Acetoacetyl-CoA <=> Acetyl-CoA. 2 Acetyl-CoA <=> CoA + Acetoacetyl-CoA (R00238, EC 2.3.1.16, 2.3.1.9). Catalysed by acetyl-CoA C-acetyltransferase: 126655808, 126665835; acetyl-CoA acyltransferase 1: 126654537, 126666975.

## Further reactions
Hexadecanoic acid <=> Palmitoyl-CoA. ATP + Hexadecanoic acid + CoA <=> AMP + Palmitoyl-CoA + Diphosphate (R01280, EC 6.2.1.3). Catalysed by long-chain-fatty-acid---CoA ligase: 126653931, 126656508, 126661816, 126668962, 126671625, 126676916, 126680470, 126687066.
cis,cis-3,6-Dodecadienoyl-CoA <=> trans,cis-Lauro-2,6-dienoyl-CoA (R04756, EC 5.3.3.8). Catalysed by Delta3-Delta2-enoyl-CoA isomerase: 126659476, 126662230; Delta3-Delta2-enoyl-CoA isomerase: 126670487.
Primary alcohol <=> Aldehyde. Primary alcohol + NAD+ <=> Aldehyde + NADH + H+ (R00623, EC 1.1.1.1). Catalysed by S-(hydroxymethyl)glutathione dehydrogenase / alcohol dehydrogenase: 126655890, 126666187, 126673654, 126673656, 126675134; alcohol dehydrogenase class-P: 126670419, 126677000, 126677001, 126687546.
Aldehyde <=> Fatty acid. Aldehyde + NAD+ + H2O <=> Fatty acid + NADH + H+ (R00631, EC 1.2.1.3). Catalysed by aldehyde dehydrogenase (NAD+): 126655868, 126657061, 126668842, 126672105, 126673709, 126676884, 130014452; aldehyde dehydrogenase family 7 member A1: 126682159.
Fatty acid => omega-Hydroxy fatty acid. Fatty acid + Oxygen + [Reduced NADPH---hemoprotein reductase] <=> omega-Hydroxy fatty acid + [Oxidized NADPH---hemoprotein reductase] + H2O (R01348, EC 1.14.14.80). Catalysed by long-chain fatty acid omega-monooxygenase: 126686876; long-chain fatty acid omega-monooxygenase: 126687265.

## Modules complete in this genome
beta-Oxidation, acyl-CoA synthesis (M00086)
beta-Oxidation (M00087)
